Organism: Pisum sativum
Source: MapMan bin assignment (PLAZA 5.0)

Genes assigned to this bin (5):
Psat2g065040, Psat5g086040, Psat5g008520, Psat7g141080, Psat5g052400

MapMan bin: Chromatin organisation > nucleosome remodeling > SWI/SNF chromatin remodeling complexes > core modules > component SWI3
Identifier: 12.4.1.1.2
Parent bin: Chromatin organisation > nucleosome remodeling > SWI/SNF chromatin remodeling complexes > core modules
